Methane metabolism - Rhodococcus gordoniae
KEGG pathway rgor00680
Organism: Rhodococcus gordoniae (Prokaryotes > Bacteria > Actinomycetota > Rhodococcus)
The steps and any description are KEGG's general ones. This genome's genes are matched to them by orthology.
Class: Metabolism > Energy metabolism

Methane is metabolized principally by methanotrophs and methanogens in the global carbon cycle. Methanotrophs consume methane as the only source of carbon, while methanogens produce methane as a metabolic byproduct. Methylotrophs, which are microorganisms that can obtain energy for growth by oxidizing one-carbon compounds, such as methanol and methane, are situated between methanotrophs and methanogens. Methanogens can obtain energy for growth by converting a limited number of substrates to methane under anaerobic conditions. Three types of methanogenic pathways are known: CO2 to methane, methanol to methane, and acetate to methane. Methanogens use 2-mercaptoethanesulfonate (CoM; coenzyme M) as the terminal methyl carrier in methanogenesis and have four enzymes for CoM biosynthesis. Coenzyme B-Coenzyme M heterodisulfide reductase (Hdr), requiring for the final reaction steps of methanogenic pathway, is divided into two types: cytoplasmic HdrABC in most methanogens and membrane-bound HdrED in Methanosarcina species. In methanotrophs and methyltrophs methane is oxidized to form formaldehyde, which is at the diverging point for further oxidation to CO2 for energy source and assimilation for biosynthesis. There are three pathways that convert formaldehyde to C2 or C3 compounds: serine pathway, ribulose monophosphate pathway, and xylulose monophosphate pathway. The first two pathways are found in prokaryotes and the third is found in yeast. As a special case of methylotrophs, various amines can be used as carbon sources in trimethylamine metabolism.

Serine biosynthesis, glycerate-3P => serine (module M00020, complete in this genome)
Step 1: 3-Phospho-D-glycerate => 3-Phosphonooxypyruvate. 3-Phospho-D-glycerate + NAD+ <=> 3-Phosphonooxypyruvate + NADH + H+ (R01513, EC 1.1.1.95). Catalysed by D-3-phosphoglycerate dehydrogenase / 2-oxoglutarate reductase: serA (NMQ04_13575).
Step 2: 3-Phosphonooxypyruvate => O-Phospho-L-serine. O-Phospho-L-serine + 2-Oxoglutarate <=> 3-Phosphonooxypyruvate + L-Glutamate (R04173, EC 2.6.1.52). Catalysed by phosphoserine aminotransferase: serC (NMQ04_04060).
Step 3: O-Phospho-L-serine => L-Serine. O-Phospho-L-serine + H2O <=> L-Serine + Orthophosphate (R00582, EC 3.1.3.3). Catalysed by phosphoserine phosphatase: serB (NMQ04_13805).

F420 biosynthesis, archaea (module M00378, partly present)
Step 1: 5-Amino-6-(1-D-ribitylamino)uracil => 5-Amino-5-(4-hydroxybenzyl)-6-(D-ribitylimino)-5,6-dihydrouracil. 5-Amino-6-(1-D-ribitylamino)uracil + L-Tyrosine + S-Adenosyl-L-methionine <=> 5-Amino-5-(4-hydroxybenzyl)-6-(D-ribitylimino)-5,6-dihydrouracil + Iminoglycine + L-Methionine + 5'-Deoxyadenosine (R12161, EC 2.5.1.147). Catalysed by FO synthase: NMQ04_05840.
Step 2: 5-Amino-5-(4-hydroxybenzyl)-6-(D-ribitylimino)-5,6-dihydrouracil => 7,8-Didemethyl-8-hydroxy-5-deazariboflavin. 5-Amino-5-(4-hydroxybenzyl)-6-(D-ribitylimino)-5,6-dihydrouracil + S-Adenosyl-L-methionine <=> 7,8-Didemethyl-8-hydroxy-5-deazariboflavin + Ammonia + L-Methionine + 5'-Deoxyadenosine (R12162, EC 4.3.1.32). Catalysed by FO synthase: NMQ04_05840.
Step 3: New starting compound: (2S)-2-Phospholactate => (2S)-Lactyl-2-diphospho-5'-guanosine. (2S)-2-Phospholactate + GTP <=> (2S)-Lactyl-2-diphospho-5'-guanosine + Diphosphate (R09397, EC 2.7.7.68). Catalysed by 2-phospho-L-lactate/phosphoenolpyruvate guanylyltransferase: cofC (NMQ04_13500).
Step 4: (2S)-Lactyl-2-diphospho-5'-guanosine + 7,8-Didemethyl-8-hydroxy-5-deazariboflavin => Coenzyme F420-0. 7,8-Didemethyl-8-hydroxy-5-deazariboflavin + (2S)-Lactyl-2-diphospho-5'-guanosine <=> Coenzyme F420-0 + GMP (R09398, EC 2.7.8.28). Catalysed by LPPG:FO 2-phospho-L-lactate transferase: cofD (NMQ04_14465).
Step 5: Coenzyme F420-0 => Coenzyme F420-1. Coenzyme F420-0 + GTP + L-Glutamate <=> Coenzyme F420-1 + GDP + Orthophosphate (R09399, EC 6.3.2.31). Catalysed by dehydro coenzyme F420 reductase / coenzyme F420-0:L-glutamate ligase / coenzyme F420-1:gamma-L-glutamate ligase: NMQ04_14470.
Step 6: Coenzyme F420-1 => Coenzyme F420. Coenzyme F420-1 + GTP + L-Glutamate <=> Coenzyme F420 + GDP + Orthophosphate (R09400, EC 6.3.2.34). Catalysed by dehydro coenzyme F420 reductase / coenzyme F420-0:L-glutamate ligase / coenzyme F420-1:gamma-L-glutamate ligase: NMQ04_14470.

Formaldehyde assimilation, ribulose monophosphate pathway (module M00345, partly present)
Step 1: D-Ribulose 5-phosphate + Formaldehyde => D-arabino-Hex-3-ulose 6-phosphate. Reaction R05338. No gene is listed for this step.
Step 2: D-arabino-Hex-3-ulose 6-phosphate => D-Fructose 6-phosphate. Reaction R05339. No gene is listed for this step.
Step 3: D-Fructose 6-phosphate => D-Fructose 1,6-bisphosphate. ATP + D-Fructose 6-phosphate <=> ADP + D-Fructose 1,6-bisphosphate (R00756, EC 2.7.1.11). Catalysed by 6-phosphofructokinase 2: NMQ04_09740; ATP-dependent phosphofructokinase / diphosphate-dependent phosphofructokinase: NMQ04_13625.
Step 4: D-Fructose 1,6-bisphosphate <=> D-Glyceraldehyde 3-phosphate. D-Fructose 1,6-bisphosphate <=> Glycerone phosphate + D-Glyceraldehyde 3-phosphate (R01068, EC 4.1.2.13). Catalysed by fructose-bisphosphate aldolase, class II: fbaA (NMQ04_17280).

Further reactions
  Glycine => L-Serine. 5,10-Methylenetetrahydrofolate + Glycine + H2O <=> Tetrahydrofolate + L-Serine (R00945, EC 2.1.2.1). Catalysed by glycine hydroxymethyltransferase: NMQ04_05350.
  2-Phospho-D-glycerate <=> Phosphoenolpyruvate. 2-Phospho-D-glycerate <=> Phosphoenolpyruvate + H2O (R00658, EC 4.2.1.11). Catalysed by enolase 1/2/3: eno (NMQ04_05175).
  Phosphoenolpyruvate => Oxaloacetate. Orthophosphate + Oxaloacetate <=> H2O + Phosphoenolpyruvate + CO2 (R00345, EC 4.1.1.31). Catalysed by phosphoenolpyruvate carboxylase: ppc (NMQ04_09815).
  Acetate <=> Acetyl phosphate. ATP + Acetate <=> ADP + Acetyl phosphate (R00315, EC 2.7.2.1). Catalysed by acetate kinase: NMQ04_16855.
  Acetyl phosphate <=> Acetyl-CoA. Acetyl-CoA + Orthophosphate <=> CoA + Acetyl phosphate (R00230, EC 2.3.1.8). Catalysed by phosphate acetyltransferase: pta (NMQ04_16860).
  Acetate <=> Acetyl-CoA. ATP + Acetate + CoA <=> AMP + Diphosphate + Acetyl-CoA (R00235, EC 6.2.1.1). Catalysed by acetyl-CoA synthetase: acs (NMQ04_01990), NMQ04_08530.
  D-Fructose 1,6-bisphosphate => D-Fructose 6-phosphate. D-Fructose 1,6-bisphosphate + H2O <=> D-Fructose 6-phosphate + Orthophosphate (R00762, EC 3.1.3.11). Catalysed by fructose-1,6-bisphosphatase II: glpX (NMQ04_05385).
  L-Serine => 5,10-Methylenetetrahydromethanopterin. L-Serine + 5,6,7,8-Tetrahydromethanopterin <=> 5,10-Methylenetetrahydromethanopterin + Glycine + H2O (R09099, EC 2.1.2.1). Catalysed by glycine hydroxymethyltransferase: NMQ04_05350.
  2-Phospho-D-glycerate <=> 3-Phospho-D-glycerate (R01518, EC 5.4.2.11). Catalysed by 2,3-bisphosphoglycerate-dependent phosphoglycerate mutase: NMQ04_16190.
  Phosphoenolpyruvate => Enolpyruvoyl-2-diphospho-5'-guanosine. Phosphoenolpyruvate + GTP <=> Enolpyruvoyl-2-diphospho-5'-guanosine + Diphosphate (R12646, EC 2.7.7.105). Catalysed by 2-phospho-L-lactate/phosphoenolpyruvate guanylyltransferase: cofC.
  Enolpyruvoyl-2-diphospho-5'-guanosine + 7,8-Didemethyl-8-hydroxy-5-deazariboflavin => Dehydro coenzyme F420-0. Enolpyruvoyl-2-diphospho-5'-guanosine + 7,8-Didemethyl-8-hydroxy-5-deazariboflavin <=> GMP + Dehydro coenzyme F420-0 (R12648, EC 2.7.8.28). Catalysed by LPPG:FO 2-phospho-L-lactate transferase: cofD.
  Dehydro coenzyme F420-0 => Coenzyme F420-0. Coenzyme F420-0 + FMN <=> Dehydro coenzyme F420-0 + Reduced FMN (R12720, EC 1.3.8.17). Catalysed by dehydro coenzyme F420 reductase / coenzyme F420-0:L-glutamate ligase / coenzyme F420-1:gamma-L-glutamate ligase: NMQ04_14470.
  Formate => CO2. Formate + NAD+ <=> H+ + CO2 + NADH (R00519, EC 1.17.1.9). Catalysed by formate dehydrogenase major subunit: NMQ04_07815; formate dehydrogenase iron-sulfur subunit: NMQ04_07810.
  Pyruvate => Phosphoenolpyruvate. ATP + Pyruvate + H2O <=> AMP + Phosphoenolpyruvate + Orthophosphate (R00199, EC 2.7.9.2). Catalysed by pyruvate, water dikinase: ppsA (NMQ04_12065).
  Formaldehyde => Formate + Methanol. 2 Formaldehyde + H2O <=> Formate + Methanol (R00614, EC 1.2.98.1). Catalysed by formaldehyde dismutase / methanol dehydrogenase: mdo (NMQ04_15600).
  S-(Hydroxymethyl)glutathione => S-Formylglutathione. S-(Hydroxymethyl)glutathione + NAD+ <=> S-Formylglutathione + NADH + H+ (R06983, EC 1.1.1.284). Catalysed by S-(hydroxymethyl)glutathione dehydrogenase / alcohol dehydrogenase: NMQ04_13110, NMQ04_21410.
  Trimethylamine => Trimethylamine N-oxide. Trimethylamine + NADPH + H+ + Oxygen <=> Trimethylamine N-oxide + NADP+ + H2O (R05623, EC 1.14.13.148). Catalysed by trimethylamine monooxygenase: NMQ04_07730.

Compounds on the reference map, across all species
CO2; Pyruvate; Acetyl-CoA; Acetate; Oxaloacetate; Glycine; Glyoxylate; Formate; L-Serine; Formaldehyde; Phosphoenolpyruvate; L-Tyrosine; D-Fructose 6-phosphate; Tetrahydrofolate; Glycerone phosphate; D-Glyceraldehyde 3-phosphate; Methanol; 5,10-Methylenetetrahydrofolate; (S)-Malate; Hydroxypyruvate; Glycerone; 3-Phospho-D-glycerate; D-Ribulose 5-phosphate; Methylamine; Acetyl phosphate; D-Xylulose 5-phosphate; CO; D-Glycerate; 2-Oxoadipate; D-Fructose 1,6-bisphosphate; Tyramine; Dimethylamine; Trimethylamine; Sulfoacetaldehyde; 2-Phospho-D-glycerate; Methanofuran; Coenzyme F420; Formylmethanofuran; O-Phospho-L-serine; S-Formylglutathione; N-Methyl-L-glutamate; Reduced coenzyme F420; Trimethylamine N-oxide; 5,6,7,8-Tetrahydromethanopterin; 5-Formyl-5,6,7,8-tetrahydromethanopterin; Methane; 3-Phosphonooxypyruvate; Coenzyme M; 2-(Methylthio)ethanesulfonate; 5,10-Methenyltetrahydromethanopterin; L-Malyl-CoA; 5,10-Methylenetetrahydromethanopterin; 5-Methyl-5,6,7,8-tetrahydromethanopterin; Coenzyme B; 5-Amino-6-(1-D-ribitylamino)uracil; Coenzyme M 7-mercaptoheptanoylthreonine-phosphate heterodisulfide; 3-Sulfopyruvate; D-arabino-Hex-3-ulose 6-phosphate; (2R)-O-Phospho-3-sulfolactate; (2R)-3-Sulfolactate; S-(Hydroxymethyl)glutathione; (R)-(Homo)2-citrate; 2-Oxopimelate; 2-Oxosuberate; 7-Oxoheptanoic acid; 7-Mercaptoheptanoic acid; 7-Mercaptoheptanoylthreonine; (-)-threo-Iso(homo)2-citrate; (R)-(Homo)3-citrate; (-)-threo-Iso(homo)3-citrate; 5-Methyl-H4SPT; Tetrahydrosarcinapterin; Coenzyme F420-3; Coenzyme F420-1; Coenzyme F420-0; 7,8-Didemethyl-8-hydroxy-5-deazariboflavin; (2S)-Lactyl-2-diphospho-5'-guanosine; (2S)-2-Phospholactate; cis-(Homo)2-aconitate; cis-(Homo)3-aconitate; gamma-Glutamyltyramine; (5-Formylfuran-3-yl)methyl phosphate; [5-(Aminomethyl)furan-3-yl]methyl phosphate; [5-(Aminomethyl)furan-3-yl]methyl diphosphate; (4-{4-[2-(gamma-L-Glutamylamino)ethyl]phenoxymethyl}furan-2-yl)methanamine; 5-Amino-5-(4-hydroxybenzyl)-6-(D-ribitylimino)-5,6-dihydrouracil; Dehydro coenzyme F420-0; Enolpyruvoyl-2-diphospho-5'-guanosine

Modules complete in this genome
  Serine biosynthesis, glycerate-3P => serine (M00020)

Related pathways
  Glycolysis / Gluconeogenesis; Pentose phosphate pathway; Glycine, serine and threonine metabolism; Lysine biosynthesis; Glyoxylate and dicarboxylate metabolism; Other carbon fixation pathways; Riboflavin metabolism; Folate biosynthesis; Nitrogen metabolism; Sulfur metabolism
